A KEGG organism pathway
Organism: Candidatus Gromoviella agglomerans (Prokaryotes > Bacteria > Alphaproteobacteria > Gromoviella)
Derived from the reference map by orthology, which does not show that the pathway is active here.

## Genes
- Gromo_00238: Protein translocase subunit SecD [K12257]
- Gromo_00237: Protein-export membrane protein SecF [K03074]
- Gromo_00461: Protein translocase subunit SecE [K03073]
- Gromo_00434: Preprotein translocase subunit SecG domain-containing protein [K03075]
- Gromo_00495: Protein translocase subunit SecY [K03076]
- Gromo_00239: Preprotein translocase subunit YajC [K03210]
- Gromo_00407: Membrane protein insertase YidC [K03217]
- Gromo_00139: Protein translocase subunit SecA [K03070; EC 7.4.2.8]
- Gromo_00108: Signal recognition particle receptor FtsY [K03110]
- Gromo_00396: Signal recognition particle protein [K03106; EC 3.6.5.4]
- Gromo_00217: Sec-independent protein translocase protein TatA [K03116]
- Gromo_00233: Sec-independent protein translocase protein TatC [K03118]
- Gromo_00369: Type VI secretion system VgrG family protein [K11904]
- Gromo_00547: TssM-like protein Type VI secretion system [K11891]
- Gromo_00548: Type VI secretion system TssL protein [K11892]

The pathway described above: Bacterial secretion system - Candidatus Gromoviella agglomerans
KEGG pathway gagg03070
Class: Environmental Information Processing > Membrane transport

Gram-negative bacteria secrete a wide range of proteins whose functions include biogenesis of organelles, such as pilli and flagella, nutrient acquisition, virulence, and efflux of drugs and other toxins. Six distinct secretion systems have been shown to mediate protein export through the inner and outer membranes of Gram-negative bacteria. These pathways are highly conserved throughout the Gram-negative bacterial species. In Gram-positive bacteria, secreted proteins are commonly translocated across the single membrane by the Sec pathway or the two-arginine (Tat) pathway.
